Pathway: Citrate cycle (TCA cycle) - Atrimonas thermophila
KEGG pathway atho00020
Organism: Atrimonas thermophila (Prokaryotes > Bacteria > Atribacterota > Atrimonas)
Projected from a reference pathway through KEGG orthologs, so not all of it need apply to this organism.
Class: Metabolism > Carbohydrate metabolism

The citrate cycle (TCA cycle, Krebs cycle) is an important aerobic pathway for the final steps of the oxidation of carbohydrates and fatty acids. The cycle starts with acetyl-CoA, the activated form of acetate, derived from glycolysis and pyruvate oxidation for carbohydrates and from beta oxidation of fatty acids. The two-carbon acetyl group in acetyl-CoA is transferred to the four-carbon compound of oxaloacetate to form the six-carbon compound of citrate. In a series of reactions two carbons in citrate are oxidized to CO2 and the reaction pathway supplies NADH for use in the oxidative phosphorylation and other metabolic processes. The pathway also supplies important precursor metabolites including 2-oxoglutarate. At the end of the cycle the remaining four-carbon part is transformed back to oxaloacetate. According to the genome sequence data, many organisms seem to lack genes for the full cycle, but contain genes for specific segments.

Pyruvate oxidation, pyruvate => acetyl-CoA (module M00307, complete in this genome):
Step 1: Pyruvate + Thiamin diphosphate => 2-(alpha-Hydroxyethyl)thiamine diphosphate. Reaction R00014. No gene is listed for this step.
Step 2: 2-(alpha-Hydroxyethyl)thiamine diphosphate + Enzyme N6-(lipoyl)lysine => [Dihydrolipoyllysine-residue acetyltransferase] S-acetyldihydrolipoyllysine + Thiamin diphosphate. Reaction R03270. No gene is listed for this step.
Step 3: [Dihydrolipoyllysine-residue acetyltransferase] S-acetyldihydrolipoyllysine <=> Acetyl-CoA + Enzyme N6-(dihydrolipoyl)lysine. Acetyl-CoA + Enzyme N6-(dihydrolipoyl)lysine <=> CoA + [Dihydrolipoyllysine-residue acetyltransferase] S-acetyldihydrolipoyllysine (R02569, EC 2.3.1.12). Catalysed by pyruvate dehydrogenase E2 component (dihydrolipoyllysine-residue acetyltransferase): M15_02920.
- Alternative to steps 1-3: Pyruvate => Acetyl-CoA. Pyruvate + CoA + NAD+ <=> Acetyl-CoA + CO2 + NADH + H+ (R00209, EC 1.2.1.104). Catalysed by dihydrolipoyl dehydrogenase: lpdA_1 (M15_10850), lpdA_2 (M15_11020); pyruvate dehydrogenase E2 component (dihydrolipoyllysine-residue acetyltransferase): M15_02920. Alternatively: 2 Reduced ferredoxin + Acetyl-CoA + CO2 + 2 H+ <=> 2 Oxidized ferredoxin + Pyruvate + CoA (R01196, EC 1.2.7.1, 1.2.7.11). Catalysed by pyruvate ferredoxin oxidoreductase alpha subunit: M15_22300; pyruvate ferredoxin oxidoreductase beta subunit: M15_22310; pyruvate ferredoxin oxidoreductase delta subunit: porD (M15_22290); pyruvate ferredoxin oxidoreductase gamma subunit: M15_22280; 2-oxoglutarate/2-oxoacid ferredoxin oxidoreductase subunit alpha: M15_07140, M15_10190; 2-oxoglutarate/2-oxoacid ferredoxin oxidoreductase subunit beta: M15_07150, M15_10180.
Step 4: Enzyme N6-(dihydrolipoyl)lysine <=> Enzyme N6-(lipoyl)lysine. Enzyme N6-(dihydrolipoyl)lysine + NAD+ <=> Enzyme N6-(lipoyl)lysine + NADH + H+ (R07618, EC 1.8.1.4). Catalysed by dihydrolipoyl dehydrogenase: lpdA_1, lpdA_2.

Citrate cycle, first carbon oxidation, oxaloacetate => 2-oxoglutarate (module M00010, partly present):
Step 1: Oxaloacetate + Acetyl-CoA <=> Citrate. Citrate + CoA <=> Acetyl-CoA + H2O + Oxaloacetate (R00351, EC 2.3.3.3). Catalysed by citrate (Re)-synthase: M15_19980.
Step 2: Citrate <=> Isocitrate. Reaction R01325 then R01900 or R01324. No gene is listed for this step.
Step 3: Isocitrate <=> 2-Oxoglutarate. Isocitrate + NAD+ <=> 2-Oxoglutarate + CO2 + NADH + H+ (R00709, EC 1.1.1.41). Catalysed by isocitrate dehydrogenase (NAD+): M15_19730.

Further reactions:
- 2-Oxoglutarate <=> Succinyl-CoA. 2 Reduced ferredoxin + Succinyl-CoA + CO2 + 2 H+ <=> 2 Oxidized ferredoxin + 2-Oxoglutarate + CoA (R01197, EC 1.2.7.11, 1.2.7.3). Catalysed by 2-oxoglutarate/2-oxoacid ferredoxin oxidoreductase subunit alpha: M15_07140, M15_10190; 2-oxoglutarate/2-oxoacid ferredoxin oxidoreductase subunit beta: M15_07150, M15_10180; 2-oxoglutarate ferredoxin oxidoreductase subunit delta: M15_07130; 2-oxoglutarate ferredoxin oxidoreductase subunit gamma: M15_07160.
- Fumarate <=> (S)-Malate. (S)-Malate <=> Fumarate + H2O (R01082, EC 4.2.1.2). Catalysed by fumarate hydratase subunit alpha: M15_03310; fumarate hydratase subunit beta: M15_03320.
- Oxaloacetate => Phosphoenolpyruvate. ATP + Oxaloacetate <=> ADP + Phosphoenolpyruvate + CO2 (R00341, EC 4.1.1.49). Catalysed by phosphoenolpyruvate carboxykinase (ATP): pckA (M15_06330).

Compounds on the reference map, across all species:
Pyruvate; Acetyl-CoA; 2-Oxoglutarate; Oxaloacetate; Succinate; Thiamin diphosphate; Phosphoenolpyruvate; Succinyl-CoA; Fumarate; (S)-Malate; Citrate; Isocitrate; cis-Aconitate; 2-(alpha-Hydroxyethyl)thiamine diphosphate; Oxalosuccinate; 3-Carboxy-1-hydroxypropyl-ThPP; Enzyme N6-(lipoyl)lysine; Enzyme N6-(dihydrolipoyl)lysine; [Dihydrolipoyllysine-residue succinyltransferase] S-succinyldihydrolipoyllysine; [Dihydrolipoyllysine-residue acetyltransferase] S-acetyldihydrolipoyllysine

Modules complete in this genome:
- Pyruvate oxidation, pyruvate => acetyl-CoA (M00307)

Related pathways:
- Glycolysis / Gluconeogenesis; Ascorbate and aldarate metabolism; Fatty acid biosynthesis; Fatty acid degradation; Oxidative phosphorylation; Arginine biosynthesis; Alanine, aspartate and glutamate metabolism; Valine, leucine and isoleucine degradation; Tyrosine metabolism; D-Amino acid metabolism; Glyoxylate and dicarboxylate metabolism
